Organism: Homo sapiens

Components:
- ZFAND1 (AN1-type zinc finger protein 1, UniProt Q8TCF1)
- CCDC74A (Coiled-coil domain-containing protein 74A, UniProt Q96AQ1)

hu.MAP: huMAP3_00246.1
Evidence: machine learning method evidence used in automatic assertion (ECO:0008004)

Complex: Predicted complex CCDC74A-ZFAND1
Complex Portal accession: CPX-23371